XMP biosynthesis via de novo pathway in Methylophilales bacterium HTCC2181

Class: Purine metabolism. Proteins placed by automatic annotation (unreviewed entries).

Sub-pathway: XMP from IMP
Step 1 of 1: IMP dehydrogenase (EC 1.1.1.205). Genes: guaB (MB2181_03275, A0P6A2)
  IMP + NAD(+) + H2O = XMP + NADH + H(+) [RHEA:11708]
